Galactose metabolism in Sporolactobacillus shoreae

Class: Carbohydrate metabolism. Proteins placed by automatic annotation (unreviewed entries).

Member: UDP-glucose 4-epimerase (EC 5.1.3.2). Genes: galE (E4665_10370, A0A4Z0GP59), galE (E4665_07600, A0A4Z0GRB1)
  UDP-alpha-D-glucose = UDP-alpha-D-galactose [RHEA:22168]
